Steroid degradation - Haloferax gibbonsii
KEGG pathway hgi00984
Organism: Haloferax gibbonsii (Prokaryotes > Archaea > Methanobacteriota > Haloferax)
The steps and any description are KEGG's general ones. This genome's genes are matched to them by orthology.
Only part of this genome's gene assignments is listed here.
Class: Metabolism > Xenobiotics biodegradation and metabolism

[Reactions]
  3-[(3aS,4S,5R,7aS)-5-Hydroxy-7a-methyl-1-oxooctahydro-1H-inden-4-yl]-3-oxopropanoyl-CoA => Acetyl-CoA + (3aS,4S,5R,7aS)-5-Hydroxy-7a-methyl-1-oxooctahydro-1H-indene-4-carboxyl-CoA. 3-[(3aS,4S,5R,7aS)-5-Hydroxy-7a-methyl-1-oxooctahydro-1H-inden-4-yl]-3-oxopropanoyl-CoA + CoA <=> (3aS,4S,5R,7aS)-5-Hydroxy-7a-methyl-1-oxooctahydro-1H-indene-4-carboxyl-CoA + Acetyl-CoA (R13479, EC 2.3.1.16). Catalysed by acetyl-CoA acyltransferase: ABY42_09285.
  9-Carboxy-6-methyl-3,7-dioxononanoyl-CoA => Acetyl-CoA + 7-Carboxy-4-methyl-5-oxoheptanoyl-CoA. 9-Carboxy-6-methyl-3,7-dioxononanoyl-CoA + CoA <=> 7-Carboxy-4-methyl-5-oxoheptanoyl-CoA + Acetyl-CoA (R13483, EC 2.3.1.16). Catalysed by acetyl-CoA acyltransferase: ABY42_09285.
  3,24-Dioxocholest-4-en-26-oyl-CoA => Propanoyl-CoA + 3-Oxochol-4-en-24-oyl-CoA. 3,24-Dioxocholest-4-en-26-oyl-CoA + CoA <=> 3-Oxochol-4-en-24-oyl-CoA + Propanoyl-CoA (R13467, EC 2.3.1.16). Catalysed by acetyl-CoA acyltransferase: ABY42_09285.
  3,22-Dioxochol-4-en-24-oyl-CoA => Acetyl-CoA + 3-Oxopregnene-20-carboxyl-CoA. 3,22-Dioxochol-4-en-24-oyl-CoA + CoA <=> 3-Oxopregnene-20-carboxyl-CoA + Acetyl-CoA (R13471, EC 2.3.1.16). Catalysed by acetyl-CoA acyltransferase: ABY42_09285.
